Organism: Chania multitudinisentens RB-25. Proteins placed by automatic annotation (unreviewed entries).

Sub-pathway: 3-deoxy-D-manno-octulosonate from D-ribulose 5-phosphate
Step 2 of 3: 3-deoxy-8-phosphooctulonate synthase (EC 2.5.1.55). Genes: kdsA (Z042_01155, W0L830)
  D-arabinose 5-phosphate + phosphoenolpyruvate + H2O = 3-deoxy-alpha-D-manno-2-octulosonate-8-phosphate + phosphate [RHEA:14053]
Step 3 of 3: 3-deoxy-manno-octulosonate-8-phosphatase (EC 3.1.3.45). Genes: Z042_09120 (W0L7N8)
  3-deoxy-alpha-D-manno-2-octulosonate-8-phosphate + H2O = 3-deoxy-alpha-D-manno-oct-2-ulosonate + phosphate [RHEA:11500]

Pathway: 3-deoxy-D-manno-octulosonate biosynthesis (carbohydrate biosynthesis) in Chania multitudinisentens RB-25.
